Organism: Vombatus ursinus. Proteins placed by automatic annotation (unreviewed entries).

Sub-pathway: (S)-dihydroorotate from bicarbonate
Step 2 of 3: aspartate carbamoyltransferase (EC 2.1.3.2); carbamoyl-phosphate synthase (glutamine-hydrolyzing) (EC 6.3.5.5); dihydroorotase (EC 3.5.2.3); carbamoyl-phosphate synthase (ammonia) (EC 6.3.4.16); glutaminase (EC 3.5.1.2). Genes: CAD (A0A4X2LP70)
  carbamoyl phosphate + L-aspartate = N-carbamoyl-L-aspartate + phosphate + H(+) [RHEA:20013]
  hydrogencarbonate + L-glutamine + 2 ATP + H2O = carbamoyl phosphate + L-glutamate + 2 ADP + phosphate + 2 H(+) [RHEA:18633]
  (S)-dihydroorotate + H2O = N-carbamoyl-L-aspartate + H(+) [RHEA:24296]
  hydrogencarbonate + NH4(+) + 2 ATP = carbamoyl phosphate + 2 ADP + phosphate + 2 H(+) [RHEA:18029]
  L-glutamine + H2O = L-glutamate + NH4(+) [RHEA:15889]

Sub-pathway: orotate from (S)-dihydroorotate (quinone route)
Step 1 of 1: dihydroorotate dehydrogenase (quinone) (EC 1.3.5.2). Genes: DHODH (A0A4X2LQI6)
  (S)-dihydroorotate + a quinone = orotate + a quinol [RHEA:30187]

Sub-pathway: UMP from orotate
Step 2 of 2: orotidine-5'-phosphate decarboxylase (EC 4.1.1.23); orotate phosphoribosyltransferase (EC 2.4.2.10). Genes: UMPS (A0A4X2KHJ6)
  orotidine 5'-phosphate + H(+) = UMP + CO2 [RHEA:11596]
  orotidine 5'-phosphate + diphosphate = orotate + 5-phospho-alpha-D-ribose 1-diphosphate [RHEA:10380]

Pathway: UMP biosynthesis via de novo pathway (pyrimidine metabolism) in Vombatus ursinus.
